Tetrahydrofolate biosynthesis in Mangrovibacterium marinum

Class: Cofactor biosynthesis. Proteins placed by automatic annotation (unreviewed entries).

Sub-pathway: 2-amino-4-hydroxy-6-hydroxymethyl-7,8-dihydropteridine diphosphate from 7,8-dihydroneopterin triphosphate
Step 3 of 4: dihydroneopterin aldolase (EC 4.1.2.25). Genes: C8N47_11950 (A0A2T5BYQ6)
  7,8-dihydroneopterin = 6-hydroxymethyl-7,8-dihydropterin + glycolaldehyde [RHEA:10540]

Sub-pathway: 5,6,7,8-tetrahydrofolate from 7,8-dihydrofolate
Step 1 of 1: dihydrofolate reductase (EC 1.5.1.3). Genes: C8N47_10129 (A0A2T5C5Z7)
  (6S)-5,6,7,8-tetrahydrofolate + NADP(+) = 7,8-dihydrofolate + NADPH + H(+) [RHEA:15009]

Not placed at a step:
Other members. Genes: C8N47_10996 (A0A2T5C185), C8N47_101340 (A0A2T5C6W1)
